# Pinene, camphor and geraniol degradation - Microvirga sp. 17 mud 1-3
KEGG pathway miv00907
Organism: Microvirga sp. 17 mud 1-3 (Prokaryotes > Bacteria > Alphaproteobacteria > Microvirga)
Derived from the reference map by orthology, which does not show that the pathway is active here.
Class: Metabolism > Metabolism of terpenoids and polyketides

Reactions:
(2E)-5-Methylhexa-2,4-dienoyl-CoA => 3-Hydroxy-5-methylhex-4-enoyl-CoA. (2E)-5-Methylhexa-2,4-dienoyl-CoA + H2O <=> 3-Hydroxy-5-methylhex-4-enoyl-CoA (R08093, EC 4.2.1.17). Catalysed by enoyl-CoA hydratase: C4E04_01540, C4E04_10960; 3-hydroxyacyl-CoA dehydrogenase / enoyl-CoA hydratase / 3-hydroxybutyryl-CoA epimerase: C4E04_16595.
3-Hydroxy-5-methylhex-4-enoyl-CoA => 5-Methyl-3-oxo-4-hexenoyl-CoA. 3-Hydroxy-5-methylhex-4-enoyl-CoA + NAD+ <=> 5-Methyl-3-oxo-4-hexenoyl-CoA + NADH + H+ (R08094, EC 1.1.1.35). Catalysed by 3-hydroxyacyl-CoA dehydrogenase / enoyl-CoA hydratase / 3-hydroxybutyryl-CoA epimerase: C4E04_16595.
cis-2-Methyl-5-isopropylhexa-2,5-dienoyl-CoA => 3-Hydroxy-2,6-dimethyl-5-methylene-heptanoyl-CoA. cis-2-Methyl-5-isopropylhexa-2,5-dienoyl-CoA + H2O <=> 3-Hydroxy-2,6-dimethyl-5-methylene-heptanoyl-CoA (R06411, EC 4.2.1.17). Catalysed by enoyl-CoA hydratase: C4E04_01540, C4E04_10960; 3-hydroxyacyl-CoA dehydrogenase / enoyl-CoA hydratase / 3-hydroxybutyryl-CoA epimerase: C4E04_16595.
trans-2-Methyl-5-isopropylhexa-2,5-dienoyl-CoA => 3-Hydroxy-2,6-dimethyl-5-methylene-heptanoyl-CoA. trans-2-Methyl-5-isopropylhexa-2,5-dienoyl-CoA + H2O <=> 3-Hydroxy-2,6-dimethyl-5-methylene-heptanoyl-CoA (R06412, EC 4.2.1.17). Catalysed by enoyl-CoA hydratase: C4E04_01540, C4E04_10960; 3-hydroxyacyl-CoA dehydrogenase / enoyl-CoA hydratase / 3-hydroxybutyryl-CoA epimerase: C4E04_16595.
Links (R)-(+)-Citronellal and Citronellate. (R)-(+)-Citronellal + NAD+ + H2O <=> Citronellate + NADH + H+ (R08087, EC 1.2.1.-). Catalysed by citronellol/citronellal dehydrogenase: C4E04_14445.
Links (S)-(-)-Citronellal and Citronellate. (S)-(-)-Citronellal + NAD+ + H2O <=> Citronellate + NADH + H+ (R08096, EC 1.2.1.-). Catalysed by citronellol/citronellal dehydrogenase: C4E04_14445.
Links beta-Citronellol and (R)-(+)-Citronellal. beta-Citronellol + NAD+ <=> (R)-(+)-Citronellal + NADH + H+ (R10125, EC 1.1.1.-). Catalysed by citronellol/citronellal dehydrogenase: C4E04_14445.
Links (-)-Citronellol and (S)-(-)-Citronellal. (-)-Citronellol + NAD+ <=> (S)-(-)-Citronellal + NADH + H+ (R10126, EC 1.1.1.-). Catalysed by citronellol/citronellal dehydrogenase: C4E04_14445.
